Organism: Anthoceros agrestis
Source: MapMan bin assignment (PLAZA 5.0)

Subgroup 1 (2):
AagrBONN_evm.TU.Sc2ySwM_344.3680, AagrBONN_evm.TU.Sc2ySwM_368.1079

Subgroup 2 (1):
AagrBONN_evm.TU.Sc2ySwM_228.2818

MapMan bin: Chromatin organisation > DNA methylation > cytosine methylation reader activities
Identifier: 12.5.4
Parent bin: Chromatin organisation > DNA methylation
Child terms with annotated genes: Chromatin organisation > DNA methylation > cytosine methylation reader activities > methylation reader (MBD1-4/12) (2); Chromatin organisation > DNA methylation > cytosine methylation reader activities > methylation reader (MBD10-11) (1)
